Organism: Mollisia scopiformis. Proteins placed by automatic annotation (unreviewed entries).

Other members. Genes: LY89DRAFT_144148 (A0A194X0C3)

Pathway: ergosterol biosynthesis (steroid metabolism) in Mollisia scopiformis.
